Biosynthesis of various plant secondary metabolites - Kosmotoga olearia
KEGG pathway kol00999
Organism: Kosmotoga olearia (Prokaryotes > Bacteria > Thermotogota > Kosmotoga)
Projected from a reference pathway through KEGG orthologs, so not all of it need apply to this organism.
Class: Metabolism > Biosynthesis of other secondary metabolites

Reactions
  L-Methionine => S-Adenosyl-L-methionine. Orthophosphate + Diphosphate + S-Adenosyl-L-methionine <=> ATP + L-Methionine + H2O (R00177, EC 2.5.1.6). Catalysed by S-adenosylmethionine synthetase: Kole_0285.
  cis-beta-D-Glucosyl-2-hydroxycinnamate => cis-2-Hydroxycinnamate. cis-beta-D-Glucosyl-2-hydroxycinnamate + H2O <=> cis-2-Hydroxycinnamate + D-Glucose (R04998, EC 3.2.1.21). Catalysed by beta-glucosidase: Kole_1034, Kole_0409.
